Organism: Phocaeicola dorei CL02T12C06. Proteins placed by automatic annotation (unreviewed entries).

Sub-pathway: IMP from hypoxanthine
Step 1 of 1: hypoxanthine phosphoribosyltransferase (EC 2.4.2.8). Genes: HMPREF1064_05028 (I8VF11)
  IMP + diphosphate = hypoxanthine + 5-phospho-alpha-D-ribose 1-diphosphate [RHEA:17973]
  GMP + diphosphate = guanine + 5-phospho-alpha-D-ribose 1-diphosphate [RHEA:25424]

Pathway: IMP biosynthesis via salvage pathway (purine metabolism) in Phocaeicola dorei CL02T12C06.
